KBase model GCF_000213215.1: Starch and sucrose metabolism
Organism: Acidianus hospitalis W1
5 reactions and 3 genes.
The model file names no subsystems; reactions are grouped by the subsystem or pathway that their identifiers have in BiGG, VMH, KEGG or MetaCyc, so a group may be only a fragment of its pathway.

1. maltose glucohydrolase, EC 3.2.1.20
   H2O + Maltose → 2 D-Glucose  (cytosol)
   Genes: malA and malA

2. cellobiose glucohydrolase, EC 3.2.1.21, 3.2.1.74
   H2O + CELB ⇌ 2 D-Glucose  (cytosol)
   Genes: AHOS_RS01475

3. alpha,alpha-Trehalose glucohydrolase, EC 3.2.1.28
   2 D-Glucose → H2O + TRHL  (cytosol)

4. Maltose alpha-D-glucosylmutase, EC 5.4.99.16
   Maltose ⇌ TRHL  (cytosol)
   Genes: AHOS_RS00155

5. cellobiose glucohydrolase, EC 3.2.1.21
   H2O + CELB → 2 beta-D-Glucose  (cytosol)
   Genes: AHOS_RS01475

Genes: malA, AHOS_RS00155, AHOS_RS01475